Limnohabitans sp. MORI2
=======================

Carbohydrate-active enzymes of this genome, by CAZy family (locus or protein name [GenBank protein]).
Taxonomy ID: 1751150
Lineage: cellular organisms; Bacteria; Pseudomonadati; Pseudomonadota; Betaproteobacteria; Burkholderiales; Comamonadaceae; Limnohabitans; unclassified Limnohabitans
Glycoside Hydrolases (GH) in 11 proteins; GlycosylTransferases (GT) in 36 proteins; Carbohydrate Esterases (CE) in 2 proteins; Carbohydrate-Binding Modules (CBM) in 2 proteins

GH3
  LMORI2_19250 (NagZ) [BDU58943.1]
GH13
  LMORI2_13140 [BDU58332.1]
GH23
  LMORI2_11190 [BDU58137.1]
  LMORI2_08960 [BDU57914.1]
  LMORI2_03120 [BDU57330.1]
  LMORI2_21210 [BDU59139.1]
GH31
  LMORI2_16290 [BDU58647.1]
GH102
  LMORI2_24020 [BDU59420.1]
GH103
  LMORI2_16730 [BDU58691.1]
GH188
  LMORI2_16240 [BDU58642.1]
GHnc
  LMORI2_12840 [BDU58302.1]
GT2
  LMORI2_06880 [BDU57706.1]
  LMORI2_02890 [BDU57307.1]
  LMORI2_10720 [BDU58090.1]
  LMORI2_05140 [BDU57532.1]
  LMORI2_24220 [BDU59440.1]
  LMORI2_02710 [BDU57289.1]
  LMORI2_02770 (RfbN) (fragment) [BDU57295.1]
  LMORI2_12110 [BDU58229.1]
GT2+GT2+GT2+GT2
  LMORI2_12070 [BDU58225.1]
GT4
  LMORI2_10370 [BDU58055.1]
  LMORI2_02950 [BDU57313.1]
  LMORI2_10390 [BDU58057.1]
  LMORI2_12050 [BDU58223.1]
  LMORI2_12130 (fragment) [BDU58231.1]
  LMORI2_02940 [BDU57312.1]
GT9
  LMORI2_00730 [BDU57091.1]
  LMORI2_17520 (Waac1) [BDU58770.1]
  LMORI2_00710 (WaaF) [BDU57089.1]
GT19
  LMORI2_14590 (LpxB) [BDU58477.1]
GT23
  LMORI2_05120 [BDU57530.1]
GT25
  LMORI2_05110 [BDU57529.1]
GT28
  LMORI2_04360 (MurG) [BDU57454.1]
GT30
  LMORI2_17510 (KdtA) [BDU58769.1]
GT41
  LMORI2_03540 [BDU57372.1]
  LMORI2_05660 [BDU57584.1]
  LMORI2_05170 [BDU57535.1]
  LMORI2_12190 (fragment) [BDU58237.1]
  LMORI2_05130 [BDU57531.1]
GT51
  LMORI2_04450 (MtgA) [BDU57463.1]
  LMORI2_21910 [BDU59209.1]
GT104
  LMORI2_14860 [BDU58504.1]
GT119
  LMORI2_04350 (FtsW) [BDU57453.1]
  LMORI2_04490 (MrdB) [BDU57467.1]
GT121
  LMORI2_02880 [BDU57306.1]
GTnc
  LMORI2_12340 [BDU58252.1]
  LMORI2_05100 [BDU57528.1]
CE4
  LMORI2_18420 [BDU58860.1]
CE11
  LMORI2_04420 (LpxC) (fragment) [BDU57460.1]
CBM47
  LMORI2_12090 [BDU58227.1]
CBM50
  LMORI2_15790 [BDU58597.1]